A KEGG organism pathway
Organism: Gracilibacillus salinarum (Prokaryotes > Bacteria > Bacilli > Gracilibacillus)
Derived from the reference map by orthology, which does not show that the pathway is active here.

Genes
rpoB (MUN87_14315): DNA-directed RNA polymerase subunit beta [K03043; EC 2.7.7.6]
rpoC (MUN87_14320): DNA-directed RNA polymerase subunit beta' [K03046; EC 2.7.7.6]
MUN87_14490: DNA-directed RNA polymerase subunit alpha [K03040; EC 2.7.7.6]
rpoZ (MUN87_01035): DNA-directed RNA polymerase subunit omega [K03060; EC 2.7.7.6]
rpoE (MUN87_09550): DNA-directed RNA polymerase subunit delta [K03048]

This pathway is RNA polymerase - Gracilibacillus salinarum.
KEGG pathway gsm03020
Class: Genetic Information Processing > Transcription
